Methylglyoxal degradation in Penicillium roqueforti FM164

Class: Secondary metabolite metabolism. Proteins placed by automatic annotation (unreviewed entries).

Sub-pathway: (R)-lactate from methylglyoxal
Step 1 of 2: lactoylglutathione lyase (EC 4.4.1.5). Genes: glo1 (PROQFM164_S04g000054, W6QEL7)
  (R)-S-lactoylglutathione = methylglyoxal + glutathione [RHEA:19069]
Step 2 of 2: hydroxyacylglutathione hydrolase (EC 3.1.2.6). Genes: PROQFM164_S01g002707 (W6PYT7)
  an S-(2-hydroxyacyl)glutathione + H2O = a 2-hydroxy carboxylate + glutathione + H(+) [RHEA:21864]
